One subsystem of EMBL GEMs Paenibacillus macerans 8244, a genome-scale metabolic model of Paenibacillus macerans 8244: 5 reactions and 6 genes.
The model file names no subsystems; reactions are grouped by the subsystem or pathway that their identifiers have in BiGG, VMH, KEGG or MetaCyc, so a group may be only a fragment of its pathway.

- L-Malate + Nicotinamide adenine dinucleotide -> CO2 + Nicotinamide adenine dinucleotide - reduced + Pyruvate in the cytosol. Malic enzyme (NAD) (EC 1.1.1.39), encoded by WP_036623813.1 or DYE26_RS11095.
- L-Malate + Nicotinamide adenine dinucleotide phosphate -> CO2 + Nicotinamide adenine dinucleotide phosphate - reduced + Pyruvate in the cytosol. Malic enzyme (NADP) (EC 1.1.1.40), encoded by DYE26_RS25185 or WP_036623813.1.
- H2O + Diphosphate -> H+ + 2 Phosphate in the cytosol. Inorganic diphosphatase (EC 3.6.1.1), encoded by DYE26_RS28160 or DYE26_RS31700.
- H2O + Inorganic triphosphate -> H+ + Phosphate + Diphosphate in the cytosol. Inorganic triphosphatase (EC 3.6.1.25), encoded by DYE26_RS31700.
- CO2 + H2O + Phosphoenolpyruvate -> H+ + Oxaloacetate + Phosphate in the cytosol. Phosphoenolpyruvate carboxylase (EC 4.1.1.31), encoded by ppc.

Genes: WP_036623813.1, DYE26_RS11095, DYE26_RS25185, DYE26_RS28160, DYE26_RS31700, ppc

Subsystem: Anaplerotic Reactions